Beta oxidation of phytanic acid (peroxisomal) in Haemonchus contortus
Subsystem of Haecon_GEMv08 (haecon-GEM), a genome-scale metabolic model of Haemonchus contortus. It holds 17 reactions and 11 genes.

- AKG + O2 + phytanoyl-CoA => 2-hydroxyphytanoyl-CoA + CO2 + succinate in the peroxisome. phytanoyl-CoA, 2-oxoglutarate:oxygen oxidoreductase (2-hydroxylating), encoded by V3C99_008294. PMID 8954107, 16186124, 11555634.
- 2-hydroxyphytanoyl-CoA => 2(S)-pristanal + formyl-CoA in the peroxisome. MAR03486, encoded by V3C99_011030. PMID 10468558, 9166898.
- (2R)-pristanoyl-CoA <=> (2S)-pristanoyl-CoA in the peroxisome. MAR03491, encoded by V3C99_007607. PMID 11060344, 11060359, 7649182.
- (2S)-pristanoyl-CoA + FAD => FADH2 + trans-2,3-dehydropristanoyl-CoA in the peroxisome. MAR03498, encoded by V3C99_007326 or V3C99_009513 or V3C99_009514. PMID 11356164, 9271077, 8387517, 8943006, 15599942.
- H2O + trans-2,3-dehydropristanoyl-CoA => 3-hydroxypristanoyl-CoA in the peroxisome. MAR03501, encoded by V3C99_005832 and V3C99_013502 and V3C99_013974. PMID 11060359, 16385454, 8902629, 9089413.
- 3-hydroxypristanoyl-CoA + NAD+ => 3-ketopristanoyl-CoA + H+ + NADH in the peroxisome. MAR03503, encoded by V3C99_011642 and V3C99_013974. PMID 11060359, 16385454, 8902629, 9089413.
- 3-ketopristanoyl-CoA + CoA => 4,8,12-trimethyltridecanoyl-CoA + propanoyl-CoA in the peroxisome. 4,8,12-trimethyltridecanoyl-CoA:propanoyl-CoA C2-4,8,12-trimethyltridecanoyltransferase, encoded by V3C99_015297. PMID 10706581, 16685654.
- 4,8,12-trimethyltridecanoyl-CoA + FAD => (4R,8R,12R)-trimethyl-(2E)-tridecenoyl-CoA + FADH2 in the peroxisome. MAR03506, encoded by V3C99_007326 or V3C99_009513 or V3C99_009514. PMID 11356164, 9271077, 9469587.
- (4R,8R,12R)-trimethyl-(2E)-tridecenoyl-CoA + H2O => 3(R)-hydroxy-(4R,8R,12R)-trimethyl-tridecanoyl-CoA in the peroxisome. MAR03508, encoded by V3C99_005832 and V3C99_013502 and V3C99_013974. PMID 11060359.
- 3(R)-hydroxy-(4R,8R,12R)-trimethyl-tridecanoyl-CoA + NAD+ => 3-oxo-(4R,8R,12R)-trimethyl-tridecanoyl-CoA + H+ + NADH in the peroxisome. MAR03509, encoded by V3C99_011642 and V3C99_013974. PMID 11060359.
- 3-oxo-(4R,8R,12R)-trimethyl-tridecanoyl-CoA + CoA => (2R,6R,10R)-trimethyl-hendecanoyl-CoA + acetyl-CoA in the peroxisome. MAR03510, encoded by V3C99_015297. PMID 11060359.
- (2R,6R,10R)-trimethyl-hendecanoyl-CoA => (2S,6R,10R)-trimethyl-hendecanoyl-CoA in the peroxisome. MAR03511, encoded by V3C99_007607. PMID 11060359.
- (2S,6R,10R)-trimethyl-hendecanoyl-CoA + FAD => (2S,6R,10R)-trimethyl-(2E)-hendecenoyl-CoA + FADH2 in the peroxisome. MAR03512, encoded by V3C99_007326 or V3C99_009513 or V3C99_009514. PMID 11356164, 9271077.
- (2S,6R,10R)-trimethyl-(2E)-hendecenoyl-CoA + H2O => 3(R)-hydroxy-(2S,6R,10)-trimethyl-hendecanoyl-CoA in the peroxisome. MAR03513, encoded by V3C99_005832 and V3C99_013502 and V3C99_013974. PMID 11060359.
- 3(R)-hydroxy-(2S,6R,10)-trimethyl-hendecanoyl-CoA + NAD+ => 3-oxo-(2S,6R,10R)-trimethyl-hendecanoyl-CoA + H+ + NADH in the peroxisome. MAR03514, encoded by V3C99_011642 and V3C99_013974. PMID 11060359.
- 3-oxo-(2S,6R,10R)-trimethyl-hendecanoyl-CoA + CoA => 4(R),8-dimethyl-nonanoyl-CoA + propanoyl-CoA in the peroxisome. MAR03515, encoded by V3C99_015297. PMID 11060359.
- H2O + NAD+ + (2R)-pristanal => 2 H+ + NADH + (2R)-pristanic acid in the peroxisome. MAR03488, encoded by V3C99_008294. PMID 9662422, 11356164.